# RNA biosynthesis > transcriptional activation > bHLH transcription factor

Organism: Cyanidioschyzon merolae
Source: MapMan bin assignment (Mercator4 X4, Ensembl Plants 39)

Genes assigned to this bin (1):
- CYME_CMK034C (hypothetical protein)

Identifier: 15.7.33
Parent bin: RNA biosynthesis > transcriptional activation
